A KEGG organism pathway
Organism: Thermoanaerobacter brockii (Prokaryotes > Bacteria > Clostridia > Thermoanaerobacter)
The steps and any description are KEGG's general ones. This genome's genes are matched to them by orthology.

Genes:
  Thebr_0403: preprotein translocase, SecY subunit [K03076]
  Thebr_0370: preprotein translocase, SecE subunit [K03073]
  Thebr_0758: preprotein translocase, SecG subunit [K03075]
  Thebr_1049: protein-export membrane protein SecD [K03072]
  Thebr_1050: protein-export membrane protein SecF [K03074]
  Thebr_1044: preprotein translocase, YajC subunit [K03210]
  Thebr_2337: membrane protein insertase, YidC/Oxa1 family [K03217]
  Thebr_1800: preprotein translocase, SecA subunit [K03070; EC 7.4.2.8]
  Thebr_1306: signal recognition particle protein [K03106; EC 3.6.5.4]
  ffs (Thebr_R0069): SRP RNA; RNA component of signal recognition particle [K01983]
  Thebr_1308: signal recognition particle-docking protein FtsY [K03110]
  Thebr_0028: signal peptidase I [K03100; EC 3.4.21.89]
  Thebr_1377: lipoprotein signal peptidase [K03101; EC 3.4.23.36]

This pathway is Protein export - Thermoanaerobacter brockii.
KEGG pathway tbo03060
Class: Genetic Information Processing > Folding, sorting and degradation

The protein export is the active transport of proteins from the cytoplasm to the exterior of the cell, or to the periplasmic compartment in Gram-negative bacteria. The sec dependent pathway is the general protein export system that transports newly synthesized proteins into or across the cell membrane. The translocation channel is formed from a conserved trimeric membrane protein complex, called the Sec61/SecY complex. The twin-arginine translocation (Tat) pathway is another protein transport system that transports folded proteins in bacteria, archaea, and chloroplasts. Many Tat systems comprise three functionally different membrane proteins, TatA, TatB, and TatC, but TatA and TatE seem to have overlapping functions, with TatA having by far the more important role.
